L-lysine degradation via saccharopine pathway in Ophiophagus hannah

Class: Amino-acid degradation. Proteins placed by automatic annotation (unreviewed entries).

Other members. Genes: DLST (L345_06845, V8P0J2), AASS (L345_01895, V8PE42)
